Organism: Sphingomonas abaci. Proteins placed by automatic annotation (unreviewed entries).

Sub-pathway: pyridoxal 5'-phosphate from pyridoxine 5'-phosphate
Step 1 of 1: pyridoxal 5'-phosphate synthase (EC 1.4.3.5). Genes: pdxH (GGQ96_000707, A0A7W7AGU1)
  pyridoxine 5'-phosphate + O2 = pyridoxal 5'-phosphate + H2O2 [RHEA:15149]
  pyridoxamine 5'-phosphate + O2 + H2O = pyridoxal 5'-phosphate + H2O2 + NH4(+) [RHEA:15817]

Pathway: pyridoxal 5'-phosphate salvage (cofactor metabolism) in Sphingomonas abaci.
